Predicted complex DDX42-IFI27L1-ORC6-RBM11 and others
Organism: Homo sapiens
Complex Portal accession: CPX-16323

Components:
- RBM11 (Splicing regulator RBM11, UniProt P57052)
- DDX42 (ATP-dependent RNA helicase DDX42, UniProt Q86XP3)
- IFI27L1 (Interferon alpha-inducible protein 27-like protein 1, UniProt Q96BM0)
- SLC4A1AP (Kanadaptin, UniProt Q9BWU0)
- ORC6 (Origin recognition complex subunit 6, UniProt Q9Y5N6)

hu.MAP: huMAP3_10372.1
Evidence: machine learning method evidence used in automatic assertion (ECO:0008004)